A KEGG organism pathway
Organism: Sporosarcina sp. P33 (Prokaryotes > Bacteria > Bacilli > Sporosarcina)
The steps and any description are KEGG's general ones. This genome's genes are matched to them by orthology.

[Reaction sequence 1]
1. D-Glyceraldehyde 3-phosphate + Pyruvate <=> 1-Deoxy-D-xylulose 5-phosphate. Pyruvate + D-Glyceraldehyde 3-phosphate <=> 1-Deoxy-D-xylulose 5-phosphate + CO2 (R05636, EC 2.2.1.7). Catalysed by 1-deoxy-D-xylulose-5-phosphate synthase: SporoP33_00390.
2. 1-Deoxy-D-xylulose 5-phosphate => 2-C-Methyl-D-erythritol 4-phosphate. 2-C-Methyl-D-erythritol 4-phosphate + NADP+ <=> 1-Deoxy-D-xylulose 5-phosphate + NADPH + H+ (R05688, EC 1.1.1.267). Catalysed by 1-deoxy-D-xylulose-5-phosphate reductoisomerase: SporoP33_14440.
3. 2-C-Methyl-D-erythritol 4-phosphate => 4-(Cytidine 5'-diphospho)-2-C-methyl-D-erythritol. 2-C-Methyl-D-erythritol 4-phosphate + CTP <=> 4-(Cytidine 5'-diphospho)-2-C-methyl-D-erythritol + Diphosphate (R05633, EC 2.7.7.60). Catalysed by 2-C-methyl-D-erythritol 4-phosphate cytidylyltransferase: SporoP33_08010.
4. 4-(Cytidine 5'-diphospho)-2-C-methyl-D-erythritol => 2-Phospho-4-(cytidine 5'-diphospho)-2-C-methyl-D-erythritol. 4-(Cytidine 5'-diphospho)-2-C-methyl-D-erythritol + ATP <=> 2-Phospho-4-(cytidine 5'-diphospho)-2-C-methyl-D-erythritol + ADP (R05634, EC 2.7.1.148). Catalysed by 4-diphosphocytidyl-2-C-methyl-D-erythritol kinase: ipk (SporoP33_09570).
5. 2-Phospho-4-(cytidine 5'-diphospho)-2-C-methyl-D-erythritol => 2-C-Methyl-D-erythritol 2,4-cyclodiphosphate. 2-Phospho-4-(cytidine 5'-diphospho)-2-C-methyl-D-erythritol <=> 2-C-Methyl-D-erythritol 2,4-cyclodiphosphate + CMP (R05637, EC 4.6.1.12). Catalysed by 2-C-methyl-D-erythritol 2,4-cyclodiphosphate synthase: SporoP33_08005.
6. 2-C-Methyl-D-erythritol 2,4-cyclodiphosphate => 1-Hydroxy-2-methyl-2-butenyl 4-diphosphate. 2-C-Methyl-D-erythritol 2,4-cyclodiphosphate + 2 Reduced ferredoxin <=> 1-Hydroxy-2-methyl-2-butenyl 4-diphosphate + H2O + 2 Oxidized ferredoxin (R08689, EC 1.17.7.1). Catalysed by (E)-4-hydroxy-3-methylbut-2-enyl-diphosphate synthase: SporoP33_00080. Alternatively: 1-Hydroxy-2-methyl-2-butenyl 4-diphosphate + H2O + Oxidized flavodoxin <=> 2-C-Methyl-D-erythritol 2,4-cyclodiphosphate + Reduced flavodoxin (R10859, EC 1.17.7.3). Catalysed by (E)-4-hydroxy-3-methylbut-2-enyl-diphosphate synthase: SporoP33_00080.
7. 1-Hydroxy-2-methyl-2-butenyl 4-diphosphate => Isopentenyl diphosphate. 1-Hydroxy-2-methyl-2-butenyl 4-diphosphate + 2 Reduced ferredoxin + 2 H+ <=> Isopentenyl diphosphate + 2 Oxidized ferredoxin + H2O (R05884, EC 1.17.7.4). Catalysed by 4-hydroxy-3-methylbut-2-en-1-yl diphosphate reductase: SporoP33_00035.
8. Isopentenyl diphosphate <=> Dimethylallyl diphosphate (R01123, EC 5.3.3.2). Catalysed by isopentenyl-diphosphate Delta-isomerase: SporoP33_00815.

[Reaction sequence 2]
1. Dimethylallyl diphosphate + Isopentenyl diphosphate => Geranyl diphosphate. Dimethylallyl diphosphate + Isopentenyl diphosphate <=> Diphosphate + Geranyl diphosphate (R01658, EC 2.5.1.1). Catalysed by geranylgeranyl diphosphate synthase, type II: SporoP33_00385.
2. Geranyl diphosphate + Isopentenyl diphosphate => trans,trans-Farnesyl diphosphate. Geranyl diphosphate + Isopentenyl diphosphate <=> Diphosphate + trans,trans-Farnesyl diphosphate (R02003, EC 2.5.1.10). Catalysed by geranylgeranyl diphosphate synthase, type II: SporoP33_00385.
3. trans,trans-Farnesyl diphosphate + Isopentenyl diphosphate => Geranylgeranyl diphosphate. trans,trans-Farnesyl diphosphate + Isopentenyl diphosphate <=> Diphosphate + Geranylgeranyl diphosphate (R02061, EC 2.5.1.29). Catalysed by geranylgeranyl diphosphate synthase, type II: SporoP33_00385.

[Further reactions]
Acetyl-CoA <=> Acetoacetyl-CoA. 2 Acetyl-CoA <=> CoA + Acetoacetyl-CoA (R00238, EC 2.3.1.9). Catalysed by acetyl-CoA C-acetyltransferase: SporoP33_11365.
1-Hydroxy-2-methyl-2-butenyl 4-diphosphate => Dimethylallyl diphosphate. Dimethylallyl diphosphate + 2 Oxidized ferredoxin + H2O <=> 1-Hydroxy-2-methyl-2-butenyl 4-diphosphate + 2 Reduced ferredoxin + 2 H+ (R08210, EC 1.17.7.4). Catalysed by 4-hydroxy-3-methylbut-2-en-1-yl diphosphate reductase: SporoP33_00035.
trans,trans-Farnesyl diphosphate => di-trans,poly-cis-Undecaprenyl diphosphate. trans,trans-Farnesyl diphosphate + 8 Isopentenyl diphosphate <=> di-trans,poly-cis-Undecaprenyl diphosphate + 8 Diphosphate (R06447, EC 2.5.1.31). Catalysed by undecaprenyl diphosphate synthase: SporoP33_14430.
trans,trans-Farnesyl diphosphate => all-trans-Heptaprenyl diphosphate. trans,trans-Farnesyl diphosphate + 4 Isopentenyl diphosphate <=> all-trans-Heptaprenyl diphosphate + 4 Diphosphate (R09247, EC 2.5.1.30). Catalysed by heptaprenyl diphosphate synthase component 1: SporoP33_15105; heptaprenyl diphosphate synthase component 2: SporoP33_15115.

The pathway described above: Terpenoid backbone biosynthesis - Sporosarcina sp. P33
KEGG pathway spor00900
Class: Metabolism > Metabolism of terpenoids and polyketides

[Modules complete in this genome]
C10-C20 isoprenoid biosynthesis, bacteria (M00364)
C5 isoprenoid biosynthesis, non-mevalonate pathway (M00096)
